MapMan bin: Lipid metabolism > lipid degradation > fatty acid degradation > peroxisomal long-chain acyl-CoA synthetase (LACS6/7)
Species: Eragrostis curvula
Database: MapMan bin assignment (PLAZA 5.0)
Identifier: 5.7.3.1
Parent bin: Lipid metabolism > lipid degradation > fatty acid degradation

Genes assigned to this bin (3):
- EJB05_02234
- EJB05_29566
- EJB05_02233
